One subsystem of EMBL GEMs Lentibacter algarum DSM 24677, a genome-scale metabolic model of Lentibacter algarum DSM 24677: 13 reactions and 18 genes.
The model file names no subsystems; reactions are grouped by the subsystem or pathway that their identifiers have in BiGG, VMH, KEGG or MetaCyc, so a group may be only a fragment of its pathway.

reaction | equation | compartment | EC | gene rule | PMID
Glycerol-3-phosphate dehydrogenase (ubiquinone-8) | Glycerol 3-phosphate + Ubiquinone-8 => Dihydroxyacetone phosphate + Ubiquinol-8 | cytosol | - | glpD | -
Glucose dehydrogenase (ubiquinone-8 as acceptor) (periplasm) | Ubiquinone-8 [cytosol] + D-Glucose [periplasm] + H2O [periplasm] => Ubiquinol-8 [cytosol] + D-Gluconate [periplasm] + H+ [periplasm] | several | - | DSM117340_RS07220 | -
L-Lactate dehydrogenase (ubiquinone) | L-Lactate + Ubiquinone-8 => Pyruvate + Ubiquinol-8 | cytosol | 1.1.2.3 | DSM117340_RS03775 or WP_089894477.1 | -
L-Lactate dehydrogenase (menaquinone) | L-Lactate + Menaquinone 8 => Menaquinol 8 + Pyruvate | cytosol | 1.1.2.3 | DSM117340_RS03775 or WP_089894477.1 | -
NADPH Quinone Reductase (Ubiquinone-8) | H+ + NADPH + Ubiquinone-8 => NADP+ + Ubiquinol-8 | cytosol | - | DSM117340_RS00865 or DSM117340_RS03615 | -
NAD transhydrogenase | NAD+ + NADPH => NADH + NADP+ | cytosol | 1.6.1.3 | sthA or (DSM117340_RS04715 and DSM117340_RS04720) | -
QRr | H+ + NADPH + Ubiquinone => NADP+ + Ubiquinol | cytosol | - | DSM117340_RS13535 | -
NAD(P) transhydrogenase | NADH [cytosol] + NADP+ [cytosol] + 2 H+ [extracellular space] => 2 H+ [cytosol] + NAD+ [cytosol] + NADPH [cytosol] | several | 1.6.1.1 | DSM117340_RS04715 and DSM117340_RS04720 | -
NAD(P) transhydrogenase (periplasm) | NADH [cytosol] + NADP+ [cytosol] + 2 H+ [periplasm] => 2 H+ [cytosol] + NAD+ [cytosol] + NADPH [cytosol] | several | 1.6.1.1 | DSM117340_RS04715 and DSM117340_RS04720 | -
Thioredoxin reductase (NADPH) | H+ + NADPH + Oxidized thioredoxin => NADP+ + Reduced thioredoxin | cytosol | 1.8.1.9 | trxB or DSM117340_RS02905 or DSM117340_RS10175 or (trxB and DSM117340_RS10175) or (trxB and trxA) | -
Thiosulfate Dehydrogenase Demethylmenaquinol 8  periplasm | 2-Demethylmenaquinol 8 [cytosol] + 2 H+ [periplasm] + Thiosulfate [periplasm] => 2-Demethylmenaquinone 8 [cytosol] + 2 H+ [cytosol] + Hydrogen sulfide [periplasm] + Sulfite [periplasm] | several | - | - | -
CYO1a | 2 H+ [cytosol] + 2 Ferricytochrome c [cytosol] + Ubiquinol [cytosol] => 2 H+ [extracellular space] + 2 Ferrocytochrome c C42H53FeN8O6S2 [cytosol] + Ubiquinone [cytosol] | several | - | - | -
CYO1b | 0.5 O2 + 2 Ferrocytochrome c C42H53FeN8O6S2 => H2O + 2 Ferricytochrome c | cytosol | - | DSM117340_RS01490 and DSM117340_RS01495 and coxB and DSM117340_RS10125 | -

Subsystem: Oxidative Phosphorylation